Terpenoid backbone biosynthesis in Streptomyces parvulus
Subsystem of KBase model GCF_001660045.1, a genome-scale metabolic model of Streptomyces parvulus. It holds 13 reactions and 11 genes.
The model file names no subsystems; reactions are grouped by the subsystem or pathway that their identifiers have in BiGG, VMH, KEGG or MetaCyc, so a group may be only a fragment of its pathway.

1. dimethyallyl diphosphate:NADP+ oxidoreductase (rxn04996_c0), EC 1.17.1.2
   NADPH + H+ + 1-Hydroxy-2-methyl-2-butenyl 4-diphosphate → H2O + NADP + DMAPP  (cytosol)
   Genes: Spa2297_RS21420

2. Isopentenyl-diphosphate delta3-delta2-isomerase (rxn00830_c0), EC 5.3.3.2
   Isopentenyldiphosphate ⇌ DMAPP  (cytosol)
   Genes: idi [Spa2297_RS28110]

3. Dimethylallyl-diphosphate:isopentenyl-diphosphate (rxn01213_c0), EC 2.5.1.1
   Isopentenyldiphosphate + DMAPP → PPi + H+ + Geranyldiphosphate  (cytosol)
   Genes: Spa2297_RS00750 and Spa2297_RS30765 and Spa2297_RS22220 and Spa2297_RS28170

4. Geranyl-diphosphate:isopentenyl-diphosphate geranyltrans-transferase (rxn01466_c0), EC 2.5.1.10
   Isopentenyldiphosphate + Geranyldiphosphate → PPi + H+ + Farnesyldiphosphate  (cytosol)
   Genes: Spa2297_RS19365 or (Spa2297_RS00750 and Spa2297_RS30765 and Spa2297_RS22220 and Spa2297_RS28170)

5. trans,trans-Farnesyl-diphosphate:isopentenyl-diphosphate farnesyltranstransferase (rxn01486_c0), EC 2.5.1.29
   Isopentenyldiphosphate + Farnesyldiphosphate → PPi + H+ + Geranylgeranyl diphosphate  (cytosol)
   Genes: Spa2297_RS19365 or (Spa2297_RS00750 and Spa2297_RS30765)

6. Undecaprenyl diphosphate synthase (rxn09345_c0), EC 2.5.1.31
   8 Isopentenyldiphosphate + Farnesyldiphosphate → 8 PPi + 8 H+ + Bactoprenyl diphosphate  (cytosol)

7. 1-Deoxy-D-xylulose-5-phosphate isomeroreductase (rxn03958_c0), EC 1.1.1.267
   NADP + 2-C-methyl-D-erythritol4-phosphate ⇌ NADPH + H+ + 1-deoxy-D-xylulose5-phosphate  (cytosol)
   Genes: dxr [Spa2297_RS24105]

8. 1-hydroxy-2-methyl-2-(E)-butenyl 4-diphosphate reductase (dmpp) (rxn08352_c0), EC 1.17.1.2
   NADH + H+ + 1-Hydroxy-2-methyl-2-butenyl 4-diphosphate → H2O + NAD + DMAPP  (cytosol)
   Genes: Spa2297_RS21420

9. isopentenyl-diphosphate:NAD+ oxidoreductase (rxn08756_c0), EC 1.17.1.2
   NADH + H+ + 1-Hydroxy-2-methyl-2-butenyl 4-diphosphate → H2O + NAD + Isopentenyldiphosphate  (cytosol)
   Genes: Spa2297_RS21420

10. CTP: 2-C-Methyl-D-erythritol 4-phosphate cytidylyltransferase (rxn03907_c0), EC 2.7.7.60
   CTP + 2-C-methyl-D-erythritol4-phosphate ⇌ PPi + 4--cytidine5-diphospho-2-C-methyl-D-erythritol  (cytosol)
   Genes: ispD [Spa2297_RS15085]

11. ATP:4-(Cytidine 5'-diphospho)-2-C-methyl-D-erythritol 2-phosphotransferase (rxn03908_c0), EC 2.7.1.148
   ATP + 4--cytidine5-diphospho-2-C-methyl-D-erythritol ⇌ ADP + H+ + 2-phospho-4--cytidine5-diphospho-2-C-methyl-D-erythritol  (cytosol)
   Genes: Spa2297_RS13690

12. 2-Phospho-4-(cytidine 5'-diphospho)-2-C-methyl-D-erythritol CMP-lyase (cyclizing) (rxn03910_c0), EC 4.6.1.12
   2-phospho-4--cytidine5-diphospho-2-C-methyl-D-erythritol ⇌ CMP + 2-C-methyl-D-erythritol2-4-cyclodiphosphate  (cytosol)
   Genes: ispF [Spa2297_RS15080]

13. isopentenyl-diphosphate:NAD(P)+ oxidoreductase (rxn04113_c0), EC 1.17.1.2
   NADPH + H+ + 1-Hydroxy-2-methyl-2-butenyl 4-diphosphate → H2O + NADP + Isopentenyldiphosphate  (cytosol)
   Genes: Spa2297_RS21420

Genes: Spa2297_RS21420, Spa2297_RS19365, Spa2297_RS00750, Spa2297_RS30765, dxr, idi, ispF, Spa2297_RS13690, ispD, Spa2297_RS22220, Spa2297_RS28170